CBS: predicted functional interactions
Reactome functional interaction network. Organism: Homo sapiens.

CBS has a predicted functional interaction (classifier score) with CTH (0.94), ERO1A (0.91), HSP90AB1 (0.89), TPT1 (0.89).